MapMan bin: Solute transport > carrier-mediated transport > plastidial iron permease (PIC1)
Species: Beta vulgaris subsp. vulgaris
Database: MapMan bin assignment (MapMan store resource 534)
Identifier: 24.2.24
Parent bin: Solute transport > carrier-mediated transport

Genes assigned to this bin (1):
- bv9_223880_tcdo
